Protein lipoylation via endogenous pathway in Streptomyces dysideae

Class: Protein modification. Proteins placed by automatic annotation (unreviewed entries).

Sub-pathway: protein N(6)-(lipoyl)lysine from octanoyl-[acyl-carrier-protein]
Step 1 of 2: lipoyl(octanoyl) transferase (EC 2.3.1.181). Genes: lipB (AQJ91_00745, A0A124IG10)
  octanoyl-[ACP] + L-lysyl-[protein] = N(6)-octanoyl-L-lysyl-[protein] + holo-[ACP] + H(+) [RHEA:17665]
Step 2 of 2: lipoyl synthase (EC 2.8.1.8). Genes: lipA (AQJ91_00740, A0A101V5Y4)
  [[Fe-S] cluster scaffold protein carrying a second [4Fe-4S](2+) cluster] + N(6)-octanoyl-L-lysyl-[protein] + 2 oxidized [2Fe-2S]-[ferredoxin] + 2 S-adenosyl-L-methionine + 4 H(+) = [[Fe-S] cluster scaffold protein] + N(6)-[(R)-dihydrolipoyl]-L-lysyl-[protein] + 4 Fe(3+) + 2 hydrogen sulfide + 2 5'-deoxyadenosine + 2 L-methionine + 2 reduced [2Fe-2S]-[ferredoxin] [RHEA:16585]
